GDP-L-fucose biosynthesis via de novo pathway in Castanea mollissima

Class: Nucleotide-sugar biosynthesis. Proteins placed by automatic annotation (unreviewed entries).

Sub-pathway: GDP-L-fucose from GDP-alpha-D-mannose
Step 2 of 2: GDP-L-fucose synthase (EC 1.1.1.271). Genes: CMV_010060 (A0A8J4W110)
  GDP-beta-L-fucose + NADP(+) = GDP-4-dehydro-alpha-D-rhamnose + NADPH + H(+) [RHEA:18885]
